Organism: Delftia acidovorans SPH-1. Proteins placed by automatic annotation (unreviewed entries).

Sub-pathway: pyridoxal 5'-phosphate from pyridoxine 5'-phosphate
Step 1 of 1: pyridoxal 5'-phosphate synthase (EC 1.4.3.5). Genes: pdxH (Daci_3944, A9BWP8)
  pyridoxine 5'-phosphate + O2 = pyridoxal 5'-phosphate + H2O2 [RHEA:15149]
  pyridoxamine 5'-phosphate + O2 + H2O = pyridoxal 5'-phosphate + H2O2 + NH4(+) [RHEA:15817]

Pathway: pyridoxal 5'-phosphate salvage (cofactor metabolism) in Delftia acidovorans SPH-1.
